A KEGG organism pathway
Organism: Streptococcus urinalis (Prokaryotes > Bacteria > Bacilli > Streptococcus)
The steps and any description are KEGG's general ones. This genome's genes are matched to them by orthology.

Reaction sequence 1:
Step 1: Tetrahydrofolate <=> 5,10-Methylenetetrahydrofolate. 5,10-Methylenetetrahydrofolate + Glycine + H2O <=> Tetrahydrofolate + L-Serine (R00945, EC 2.1.2.1). Catalysed by glycine hydroxymethyltransferase: glyA (NCTC13766_01066).
Step 2: 5,10-Methylenetetrahydrofolate <=> 5,10-Methenyltetrahydrofolate. 5,10-Methylenetetrahydrofolate + NADP+ <=> 5,10-Methenyltetrahydrofolate + NADPH (R01220, EC 1.5.1.5). Catalysed by methylenetetrahydrofolate dehydrogenase (NADP+) / methenyltetrahydrofolate cyclohydrolase: folD (NCTC13766_00560).
Step 3: 5,10-Methenyltetrahydrofolate <=> 10-Formyltetrahydrofolate. 5,10-Methenyltetrahydrofolate + H2O <=> 10-Formyltetrahydrofolate + H+ (R01655, EC 3.5.4.9). Catalysed by methylenetetrahydrofolate dehydrogenase (NADP+) / methenyltetrahydrofolate cyclohydrolase: folD.
Step 4: 10-Formyltetrahydrofolate <=> Tetrahydrofolate. Tetrahydrofolate + Formate + ATP <=> ADP + Orthophosphate + 10-Formyltetrahydrofolate (R00943, EC 6.3.4.3). Catalysed by formate--tetrahydrofolate ligase: fhs1 (NCTC13766_01202).

Further reactions:
- 5,10-Methylenetetrahydrofolate <=> Dihydrofolate. dUMP + 5,10-Methylenetetrahydrofolate <=> Dihydrofolate + dTMP (R02101, EC 2.1.1.45). Catalysed by thymidylate synthase: thyA (NCTC13766_00983).
- Dihydrofolate <=> Tetrahydrofolate. Tetrahydrofolate + NAD+ <=> Dihydrofolate + NADH + H+ (R00936, EC 1.5.1.3). Catalysed by dihydrofolate reductase: dfrA (NCTC13766_00984).
- Dihydrofolate <=> Tetrahydrofolate. Tetrahydrofolate + NADP+ <=> Dihydrofolate + NADPH + H+ (R00939, EC 1.5.1.3). Catalysed by dihydrofolate reductase: dfrA.
- Folinic acid => 5,10-Methenyltetrahydrofolate. ATP + Folinic acid + H+ <=> ADP + Orthophosphate + 5,10-Methenyltetrahydrofolate (R02301, EC 6.3.3.2). Catalysed by 5-formyltetrahydrofolate cyclo-ligase: yqgN (NCTC13766_00134).
- 5,10-Methenyltetrahydrofolate => Tetrahydrofolate. 5'-Phosphoribosylglycinamide + 5,10-Methenyltetrahydrofolate + H2O <=> 5'-Phosphoribosyl-N-formylglycinamide + Tetrahydrofolate (R04326, EC 2.1.2.2). Catalysed by phosphoribosylglycinamide formyltransferase 1: purN (NCTC13766_02229).
- 10-Formyltetrahydrofolate => Tetrahydrofolate. L-Methionyl-tRNA + 10-Formyltetrahydrofolate <=> Tetrahydrofolate + N-Formylmethionyl-tRNA (R03940, EC 2.1.2.9). Catalysed by methionyl-tRNA formyltransferase: fmt (NCTC13766_00460).
- 10-Formyltetrahydrofolate <=> Tetrahydrofolate. 10-Formyltetrahydrofolate + 5'-Phosphoribosylglycinamide <=> Tetrahydrofolate + 5'-Phosphoribosyl-N-formylglycinamide (R04325, EC 2.1.2.2). Catalysed by phosphoribosylglycinamide formyltransferase 1: purN.
- 10-Formyltetrahydrofolate <=> Tetrahydrofolate. 10-Formyltetrahydrofolate + 1-(5'-Phosphoribosyl)-5-amino-4-imidazolecarboxamide <=> Tetrahydrofolate + 1-(5'-Phosphoribosyl)-5-formamido-4-imidazolecarboxamide (R04560, EC 2.1.2.3). Catalysed by phosphoribosylaminoimidazolecarboxamide formyltransferase / IMP cyclohydrolase: purH (NCTC13766_02228).
- Folate => Tetrahydrofolate. Tetrahydrofolate + 2 NAD+ <=> Folate + 2 NADH + 2 H+ (R00937, EC 1.5.1.3). Catalysed by dihydrofolate reductase: dfrA.
- Folate => Tetrahydrofolate. Tetrahydrofolate + 2 NADP+ <=> Folate + 2 NADPH + 2 H+ (R00940, EC 1.5.1.3). Catalysed by dihydrofolate reductase: dfrA.
- Folate <=> Dihydrofolate. Dihydrofolate + NAD+ <=> Folate + NADH + H+ (R02235, EC 1.5.1.3). Catalysed by dihydrofolate reductase: dfrA.
- Folate <=> Dihydrofolate. Dihydrofolate + NADP+ <=> Folate + NADPH + H+ (R02236, EC 1.5.1.3). Catalysed by dihydrofolate reductase: dfrA.

Name of this pathway: One carbon pool by folate - Streptococcus urinalis
KEGG pathway surn00670
Class: Metabolism > Metabolism of cofactors and vitamins

Modules complete in this genome:
- C1-unit interconversion, prokaryotes (M00140)
